EMBL GEMs Kosmotoga arenicorallina S304: Energy Metabolism
Organism: Kosmotoga arenicorallina S304
8 reactions and 20 genes.
The model file names no subsystems; reactions are grouped by the subsystem or pathway that their identifiers have in BiGG, VMH, KEGG or MetaCyc, so a group may be only a fragment of its pathway.

- 2 Fe3+ [extracellular space] + Ubiquinol [cytosol] => 2 Fe2+ [extracellular space] + 2 H+ [extracellular space] + Ubiquinone [cytosol]. Quinon:iron(III) oxidoreductase, no gene assigned.
- 3 H+ [cytosol] + NADH [cytosol] + Ubiquinone [cytosol] => NAD+ [cytosol] + 2 H+ [extracellular space] + Ubiquinol [cytosol]. NADH dehydrogenase, encoded by WP_068346098.1 or WP_068346101.1 or WP_068346126.1 or WP_068346624.1 or WP_068348469.1 or WP_068348471.1 or WP_068348474.1 or WP_068348477.1 or WP_068348481.1 or WP_068348484.1 or WP_084251363.1.
- FADH2 + Ubiquinone => FAD + Ubiquinol in the cytosol. Succinate dehydrogenase cytochrome b, encoded by WP_068348256.1.
- 3 H+ + NADH + Ferredoxin (reduced form 4:2) => 2 H2 + NAD+ + Ferredoxin (oxidized form 4:2) in the cytosol. Ferredoxin NADH linked hydrogenase, encoded by WP_068348181.1 and WP_068348205.1 and WP_068348207.1.
- 2 H2 + NADP+ + Ferredoxin (oxidized form 4:2) <=> 3 H+ + NADPH + Ferredoxin (reduced form 4:2) in the cytosol. Ferredoxin NADPH linked hydrogenase, no gene assigned.
- FADH2 + 2 NAD+ + Ferredoxin (reduced form 4:2) <=> FAD + 2 NADH + Ferredoxin (oxidized form 4:2) in the cytosol. NAD:FAD oxidoreductase, encoded by WP_068345140.1 and WP_068345142.1.
- NADH + 2 Rubredoxin oxidized => H+ + NAD+ + 2 Rubredoxin reduced in the cytosol. Rubredoxin oxidoreductase, encoded by WP_068345860.1 and WP_068345955.1.
- 4 H+ + O2 + 4 Rubredoxin reduced => 2 H2O + 4 Rubredoxin oxidized in the cytosol. Rubredoxin oxygen reductase, encoded by WP_068345860.1 and WP_068347279.1.